Isopentenyl diphosphate biosynthesis via DXP pathway in Halanaerobium praevalens DSM 2228

Class: Isoprenoid biosynthesis. Proteins placed by automatic annotation (unreviewed entries).

Sub-pathway: isopentenyl diphosphate from 1-deoxy-D-xylulose 5-phosphate
Step 1 of 6: 1-deoxy-D-xylulose-5-phosphate reductoisomerase (EC 1.1.1.267). Genes: dxr (Hprae_0950, E3DRY0)
  2-C-methyl-D-erythritol 4-phosphate + NADP(+) = 1-deoxy-D-xylulose 5-phosphate + NADPH + H(+) [RHEA:13717]
Step 2 of 6: 2-C-methyl-D-erythritol 4-phosphate cytidylyltransferase (EC 2.7.7.60). Genes: ispD (Hprae_1711, E3DPZ4)
  2-C-methyl-D-erythritol 4-phosphate + CTP + H(+) = 4-CDP-2-C-methyl-D-erythritol + diphosphate [RHEA:13429]
Step 3 of 6: 4-(cytidine 5'-diphospho)-2-C-methyl-D-erythritol kinase (EC 2.7.1.148). Genes: ispE (Hprae_1757, E3DQA5)
  4-CDP-2-C-methyl-D-erythritol + ATP = 4-CDP-2-C-methyl-D-erythritol 2-phosphate + ADP + H(+) [RHEA:18437]
Step 4 of 6: 2-C-methyl-D-erythritol 2,4-cyclodiphosphate synthase (EC 4.6.1.12). Genes: ispF (Hprae_1710, E3DPZ3)
  4-CDP-2-C-methyl-D-erythritol 2-phosphate = 2-C-methyl-D-erythritol 2,4-cyclic diphosphate + CMP [RHEA:23864]
Step 5 of 6: (E)-4-hydroxy-3-methylbut-2-enyl-diphosphate synthase (flavodoxin) (EC 1.17.7.3). Genes: ispG (Hprae_0952, E3DRY2)
  (2E)-4-hydroxy-3-methylbut-2-enyl diphosphate + oxidized [flavodoxin] + H2O + 2 H(+) = 2-C-methyl-D-erythritol 2,4-cyclic diphosphate + reduced [flavodoxin] [RHEA:43604]
Step 6 of 6: 4-hydroxy-3-methylbut-2-enyl diphosphate reductase (EC 1.17.7.4). Genes: ispH (Hprae_0784, E3DQW3)
  dimethylallyl diphosphate + 2 oxidized [2Fe-2S]-[ferredoxin] + H2O = (2E)-4-hydroxy-3-methylbut-2-enyl diphosphate + 2 reduced [2Fe-2S]-[ferredoxin] + 2 H(+) [RHEA:24825]
  isopentenyl diphosphate + 2 oxidized [2Fe-2S]-[ferredoxin] + H2O = (2E)-4-hydroxy-3-methylbut-2-enyl diphosphate + 2 reduced [2Fe-2S]-[ferredoxin] + 2 H(+) [RHEA:24488]
